EMBL GEMs Nonomuraea candida NRRL B 24552: Aromatic Compounds Degradation, Toluene Pathway
Organism: Nonomuraea candida NRRL B 24552
6 reactions and 3 genes.
The model file names no subsystems; reactions are grouped by the subsystem or pathway that their identifiers have in BiGG, VMH, KEGG or MetaCyc, so a group may be only a fragment of its pathway.

- O2 + Catechol → 2-Hydroxymuconate semialdehyde in the cytosol. Catechol 2 3 dioxygenase (EC 1.13.11.2), no gene assigned.
- H2O + NAD+ + 2-Hydroxymuconate semialdehyde → 3 H+ + NADH + 2-Hydroxymuconate in the cytosol. 2 Hydroxymuconate semialdehyde (EC 1.2.1.85), encoded by WP_043615449.1.
- 2-Hydroxymuconate ⇌ 4-oxalocrotonate in the cytosol. 4 oxalocrotonate tautomerase (EC 5.3.2.6), no gene assigned.
- H+ + 4-oxalocrotonate → CO2 + 2-Oxopent-4-enoate in the cytosol. 4 oxalocrotonate decarboxylase, encoded by WP_084773761.1.
- H2O + 2-Hydroxymuconate semialdehyde → Formate + 2 H+ + 2-Oxopent-4-enoate in the cytosol. 2 hydroxymuconic semi aldehyde (EC 3.7.1.9), encoded by WP_043636118.1.
- H+ + NADH + O2 + Toluene → H2O + NAD+ + Benzyl alcohol in the cytosol. Toluene monooxygenase  pWW0 (EC 1.14.13, 1.14.13.), no gene assigned.

Genes: WP_084773761.1, WP_043615449.1, WP_043636118.1